Riboflavin metabolism in Elusimicrobia bacterium UBA1436 (metagenomic species pangenome msp_1280)
Subsystem of Gut microbiome atlas model msp_1280, a genome-scale metabolic model of Elusimicrobia bacterium UBA1436 (metagenomic species pangenome msp_1280). It holds 3 reactions.
The model file names no subsystems; reactions are grouped by the subsystem or pathway that their identifiers have in BiGG, VMH, KEGG or MetaCyc, so a group may be only a fragment of its pathway.

1. ATP:FMN adenylyltransferase, EC 2.7.7.2
   ATP + FMN => PPi + FAD  (cytosol)

2. Riboflavin-5-phosphate phosphohydrolase (acid optimum), EC 3.1.3.2
   H2O + FMN => Phosphate + H+ + Riboflavin  (cytosol)

3. ATP:riboflavin 5'-phosphotransferase, EC 2.7.1.26
   ATP + Riboflavin => ADP + FMN  (cytosol)